AGORA2 Campylobacter coli 14983A: Citric acid cycle
Organism: Campylobacter coli 14983A
20 reactions and 15 genes.

1. succinate dehyrdogenase, EC 1.3.99.1
   Flavin adenine dinucleotide reduced + Ubiquinone-8 ⇌ Flavin adenine dinucleotide oxidized + Ubiquinol-8  (cytosol)
   Genes: CC14983A_RS07520 and CC14983A_RS07515

2. aconitase (half-reaction A, Citrate hydro-lyase), EC 4.2.1.3
   Citrate ⇌ cis-Aconitate + Water  (cytosol)
   Genes: CC14983A_RS05325

3. aconitase (half-reaction B, Isocitrate hydro-lyase), EC 4.2.1.3
   cis-Aconitate + Water ⇌ Isocitrate  (cytosol)
   Genes: CC14983A_RS05325

4. Isocitrate Dehydrogenase (NADP), EC 1.1.1.42
   Isocitrate + Nicotinamide adenine dinucleotide phosphate → 2-Oxoglutarate + Carbon dioxide + Nicotinamide adenine dinucleotide phosphate - reduced  (cytosol)

5. 2-oxoglutarate synthase (rev), EC 1.2.7.3
   Carbon dioxide + Reduced ferredoxin + Succinyl-CoA ⇌ 2-Oxoglutarate + Coenzyme A + Oxidized ferredoxin + proton  (cytosol)
   Genes: CC14983A_RS06865 or CC14983A_RS06855 or CC14983A_RS06860 or CC14983A_RS06870

6. Citrate Lyase, EC 4.1.3.6
   Citrate → Acetate + Oxaloacetate  (cytosol)
   Genes: CC14983A_RS07325

7. citrate synthase, EC 2.3.3.1, 2.3.3.16, 2.3.3.3
   Acetyl-CoA + Water + Oxaloacetate → Citrate + Coenzyme A + proton  (cytosol)

8. Oxaloacetate synthase, reversible, EC 2.3.3.1, 2.3.3.3, 4.1.3.7
   Citrate + Coenzyme A + proton ⇌ Acetyl-CoA + Water + Oxaloacetate  (cytosol)
   Genes: CC14983A_RS09195

9. Malate Dehydrogenase, EC 1.1.1.299, 1.1.1.37
   L-malate + Nicotinamide adenine dinucleotide ⇌ proton + Nicotinamide adenine dinucleotide - reduced + Oxaloacetate  (cytosol)
   Genes: CC14983A_RS06885

10. phosphoenolpyruvate carboxykinase, EC 4.1.1.49
   ATP + Oxaloacetate ⇌ ADP + Carbon dioxide + Phosphoenolpyruvate  (cytosol)
   Genes: CC14983A_RS04380

11. fumarate reductase, EC 1.3.99.1
   Fumarate + Menaquinol 8 → Menaquinone 8 + Succinate  (cytosol)
   Genes: CC14983A_RS07520 or (CC14983A_RS07520 and CC14983A_RS07515)

12. Malate dehydrogenase (menaquinone 8 as acceptor), EC 1.1.5.4
   L-malate + Menaquinone 8 → Menaquinol 8 + Oxaloacetate  (cytosol)
   Genes: CC14983A_RS07600

13. succinate dehydrogenase, EC 1.3.5.2
   Flavin adenine dinucleotide oxidized + Succinate ⇌ Flavin adenine dinucleotide reduced + Fumarate  (cytosol)
   Genes: CC14983A_RS07515 and CC14983A_RS07520 and unknown gene

14. fumarate reductase, EC 1.3.99.1
   2-Demethylmenaquinol 8 + Fumarate → 2-Demethylmenaquinone 8 + Succinate  (cytosol)
   Genes: CC14983A_RS07520 or (CC14983A_RS07515 and CC14983A_RS07520)

15. succinate dehydrogenase (irreversible), EC 1.3.5.2
   Ubiquinone-8 + Succinate → Fumarate + Ubiquinol-8  (cytosol)
   Genes: CC14983A_RS07520 or (CC14983A_RS07515 and CC14983A_RS07520)

16. fumarate reductase, EC 1.3.99.1
   Fumarate + Ubiquinol-8 → Ubiquinone-8 + Succinate  (cytosol)

17. succinyl-CoA synthetase (ADP-forming), EC 6.2.1.5
   ATP + Coenzyme A + Succinate ⇌ ADP + hydrogenphosphate + Succinyl-CoA  (cytosol)
   Genes: CC14983A_RS06880 and CC14983A_RS06875

18. Fumarase, EC 4.2.1.2
   Fumarate + Water ⇌ L-malate  (cytosol)
   Genes: CC14983A_RS02005

19. (S)-Malate:FAD oxidoreductase, irreversible
   Flavin adenine dinucleotide oxidized + L-malate → Flavin adenine dinucleotide reduced + Oxaloacetate  (cytosol)
   Genes: CC14983A_RS07600

20. Malate dehydrogenase (ubiquinone 8 as acceptor), EC 1.1.5.4
   L-malate + Ubiquinone-8 → Oxaloacetate + Ubiquinol-8  (cytosol)
   Genes: CC14983A_RS07600